Streptomyces boninensis TBRC7755

Carbohydrate-active enzymes of this genome, by CAZy family (locus or protein name [GenBank protein]).
Taxonomy ID: 2039455
Lineage: cellular organisms; Bacteria; Bacillati; Actinomycetota; Actinomycetes; Kitasatosporales; Streptomycetaceae; Streptomyces
Glycoside Hydrolases (GH) in 195 proteins; GlycosylTransferases (GT) in 60 proteins; Polysaccharide Lyases (PL) in 18 proteins; Carbohydrate Esterases (CE) in 14 proteins; Auxiliary Activitys (AA) in 4 proteins; Carbohydrate-Binding Modules (CBM) in 64 proteins

GH1
  ACNNMR_13380 [XPZ96513.1]
  ACNNMR_31500 [XPZ99831.1]
  ACNNMR_15875 [XPZ96967.1]
  ACNNMR_21770 [XPZ98051.1]
GH2
  ACNNMR_02010 [XPZ94399.1]
  ACNNMR_40360 [XQA01459.1]
  ACNNMR_01230 [XPZ94260.1]
  ACNNMR_39545 [XQA01308.1]
  ACNNMR_12605 [XPZ96372.1]
  ACNNMR_42915 [XQA01950.1]
  ACNNMR_40555 [XQA01496.1]
  ACNNMR_01340 [XPZ94281.1]
GH2+CBM42
  ACNNMR_35500 [XQA00569.1]
GH3
  ACNNMR_07585 [XPZ95448.1]
  ACNNMR_11890 [XPZ96237.1]
  ACNNMR_09765 [XPZ95841.1]
  ACNNMR_29480 [XPZ99449.1]
  ACNNMR_39100 [XQA01227.1]
  ACNNMR_01385 [XPZ94289.1]
  ACNNMR_27825 [XPZ99158.1]
  ACNNMR_26815 [XPZ98971.1]
GH3+CBM6
  ACNNMR_01060 [XPZ94226.1]
  ACNNMR_38995 [XQA01210.1]
GH4
  ACNNMR_14300 [XPZ96681.1]
  ACNNMR_00570 [XQA01985.1]
GH5
  ACNNMR_39130 [XQA01232.1]
GH6
  ACNNMR_38690 [XQA01152.1]
  ACNNMR_16150 [XQA02140.1]
  ACNNMR_24790 [XPZ98607.1]
  ACNNMR_30530 [XPZ99648.1]
  ACNNMR_07130 [XPZ95361.1]
  ACNNMR_24795 [XPZ98608.1]
GH6+CBM3
  ACNNMR_36010 [XQA00648.1]
GH10+CBM13
  ACNNMR_26370 [XPZ98889.1]
GH11
  ACNNMR_39015 [XQA02397.1]
GH12
  ACNNMR_38970 [XQA01206.1]
GH13
  ACNNMR_30740 (TreS) [XQA02306.1]
  ACNNMR_07330 [XPZ95400.1]
  ACNNMR_33610 [XQA00213.1]
  ACNNMR_31965 [XPZ99911.1]
  ACNNMR_03575 [XPZ94700.1]
  ACNNMR_10830 [XPZ96038.1]
  ACNNMR_30745 [XPZ99686.1]
  ACNNMR_34740 (TreY) [XQA00421.1]
GH15
  ACNNMR_07690 [XPZ95466.1]
GH16
  ACNNMR_03520 [XPZ94689.1]
  ACNNMR_00470 [XPZ94118.1]
GH18
  ACNNMR_11380 [XPZ96143.1]
  ACNNMR_03910 [XQA02013.1]
  ACNNMR_30385 [XPZ99619.1]
GH20
  ACNNMR_16530 [XPZ97079.1]
  ACNNMR_15780 [XPZ96951.1]
  ACNNMR_27500 [XPZ99099.1]
  ACNNMR_15800 [XPZ96955.1]
  ACNNMR_42535 [XQA01876.1]
  ACNNMR_00985 [XPZ94211.1]
GH20+CBM32
  ACNNMR_26855 [XPZ98978.1]
GH23
  ACNNMR_24355 [XPZ98531.1]
GH25
  ACNNMR_29730 [XPZ99496.1]
  ACNNMR_29725 [XPZ99495.1]
  ACNNMR_22325 [XPZ98156.1]
  ACNNMR_40870 [XQA01554.1]
GH26
  ACNNMR_21085 [XPZ97926.1]
  ACNNMR_35340 [XQA00538.1]
GH27+CBM51
  ACNNMR_04790 [XPZ94923.1]
GH28
  ACNNMR_36580 [XQA00751.1]
  ACNNMR_36775 [XQA00790.1]
  ACNNMR_36780 [XQA00791.1]
GH29
  ACNNMR_36790 [XQA00793.1]
  ACNNMR_00910 (fragment) [XPZ94198.1]
  ACNNMR_14235 [XQA02122.1]
  ACNNMR_02685 [XQA02003.1]
GH29+CBM32+CBM35+CBM35
  ACNNMR_41330 [XQA01643.1]
GH31
  ACNNMR_01065 (YicI) [XPZ94227.1]
  ACNNMR_03895 [XPZ94758.1]
GH33
  ACNNMR_08375 [XPZ95588.1]
  ACNNMR_07055 [XPZ95348.1]
  ACNNMR_29380 [XQA02288.1]
  ACNNMR_36745 [XQA00784.1]
  ACNNMR_02655 [XPZ94526.1]
  ACNNMR_13335 [XPZ96507.1]
GH36
  ACNNMR_42560 [XQA01881.1]
  ACNNMR_40185 [XQA01428.1]
GH38
  ACNNMR_34930 [XQA00458.1]
  ACNNMR_21020 [XPZ97913.1]
GH39
  ACNNMR_31010 [XPZ99735.1]
GH39+CBM35+CBMnc+CBM35
  ACNNMR_38640 [XQA01142.1]
GH42
  ACNNMR_13330 [XPZ96506.1]
  ACNNMR_38975 [XQA02395.1]
  ACNNMR_39200 [XQA01245.1]
  ACNNMR_17870 [XPZ97324.1]
GH43
  ACNNMR_17710 [XPZ97294.1]
  ACNNMR_39135 [XQA01233.1]
  ACNNMR_19550 [XPZ97637.1]
  ACNNMR_38700 [XQA01154.1]
  ACNNMR_34730 [XQA00419.1]
  ACNNMR_39355 [XQA01274.1]
GH43+CBM91
  ACNNMR_41140 [XQA01607.1]
  ACNNMR_39065 [XQA01220.1]
GH48
  ACNNMR_24785 [XPZ98606.1]
GH48+CBM3
  ACNNMR_36020 [XQA00650.1]
GH51
  ACNNMR_39565 [XQA01312.1]
  ACNNMR_34505 [XQA00375.1]
  ACNNMR_34490 [XQA00372.1]
  ACNNMR_39485 [XQA01298.1]
GH53
  ACNNMR_11355 [XPZ96138.1]
GH55
  ACNNMR_41860 [XQA01746.1]
GH63
  ACNNMR_01275 [XPZ94269.1]
GH64
  ACNNMR_00465 [XPZ94117.1]
GH65
  ACNNMR_04700 [XPZ94906.1]
GH74+CBM3
  ACNNMR_36015 [XQA00649.1]
GH75
  ACNNMR_31190 [XPZ99770.1]
  ACNNMR_41420 [XQA01661.1]
GH77
  ACNNMR_14240 (MalQ) [XPZ96670.1]
GH78
  ACNNMR_09375 [XPZ95768.1]
  ACNNMR_36785 [XQA00792.1]
  ACNNMR_01680 [XPZ94341.1]
GH84+CBM32
  ACNNMR_35650 [XQA00594.1]
  ACNNMR_14250 [XPZ96672.1]
GH87
  ACNNMR_22660 [XQA02205.1]
  ACNNMR_04255 [XPZ94824.1]
GH89
  ACNNMR_02885 [XPZ94568.1]
GH89+CBM108
  ACNNMR_10875 [XPZ96047.1]
  ACNNMR_34185 [XQA00317.1]
GH92
  ACNNMR_23885 [XPZ98445.1]
  ACNNMR_37790 (fragment) [XQA00987.1]
  ACNNMR_35210 [XQA00513.1]
GH93
  ACNNMR_20985 [XPZ97906.1]
GH93+CBMnc
  ACNNMR_01225 [XPZ94259.1]
GH95
  ACNNMR_36680 [XQA00771.1]
  ACNNMR_07150 [XPZ95365.1]
  ACNNMR_35505 [XQA02357.1]
GH97
  ACNNMR_04605 [XPZ94891.1]
GH101+CBM51
  ACNNMR_00215 [XPZ94067.1]
GH106
  ACNNMR_09380 [XPZ95769.1]
GH106+GH16
  ACNNMR_04260 [XPZ94825.1]
GH109
  ACNNMR_05155 [XPZ94994.1]
GH114
  ACNNMR_36065 [XQA00654.1]
GH116
  ACNNMR_39970 [XQA01388.1]
GH116+CBM38
  ACNNMR_16620 [XPZ97096.1]
GH127
  ACNNMR_01320 [XPZ94278.1]
  ACNNMR_38615 [XQA01137.1]
  ACNNMR_36705 [XQA00776.1]
GH130
  ACNNMR_36815 [XQA00798.1]
GH136
  ACNNMR_13920 [XPZ96611.1]
GH137
  ACNNMR_02015 [XPZ94400.1]
GH141
  ACNNMR_36650 [XQA00765.1]
  ACNNMR_36585 [XQA00752.1]
GH154
  ACNNMR_41290 [XQA01635.1]
GH158+CBM32
  ACNNMR_41850 [XQA01744.1]
GH171
  ACNNMR_05085 [XPZ94980.1]
GH172
  ACNNMR_12480 [XPZ96350.1]
  ACNNMR_19835 [XPZ97692.1]
GH176
  ACNNMR_33465 [XQA00187.1]
  ACNNMR_41810 [XQA01736.1]
  ACNNMR_01270 [XPZ94268.1]
GH178
  ACNNMR_11980 [XPZ96254.1]
GH183
  ACNNMR_36350 [XQA00707.1]
  ACNNMR_28105 [XPZ99205.1]
GH184
  ACNNMR_28865 [XQA02279.1]
  ACNNMR_06940 [XQA02039.1]
GHnc
  ACNNMR_38670 [XQA01148.1]
  ACNNMR_14495 [XPZ96717.1]
  ACNNMR_29105 [XQA02283.1]
  ACNNMR_42525 [XQA01874.1]
  ACNNMR_09250 [XPZ95747.1]
  ACNNMR_07595 [XPZ95450.1]
  ACNNMR_36765 [XQA00788.1]
  ACNNMR_17960 [XPZ97342.1]
  ACNNMR_30050 [XPZ99555.1]
  ACNNMR_18430 [XQA02164.1]
  ACNNMR_33935 [XQA00275.1]
  ACNNMR_11650 (fragment) [XPZ96194.1]
  ACNNMR_02020 [XPZ94401.1]
  ACNNMR_41435 [XQA01664.1]
GHnc+CBM50
  ACNNMR_17685 [XPZ97289.1]
  ACNNMR_17170 [XPZ97197.1]
  ACNNMR_17680 [XPZ97288.1]
GT1
  ACNNMR_39795 [XQA01354.1]
  ACNNMR_18445 [XPZ97432.1]
GT2
  ACNNMR_05365 [XPZ95033.1]
  ACNNMR_11085 [XPZ96088.1]
  ACNNMR_21095 [XPZ97927.1]
  ACNNMR_29885 [XPZ99524.1]
  ACNNMR_30540 [XPZ99650.1]
  ACNNMR_04470 [XPZ94865.1]
  ACNNMR_00655 [XPZ94151.1]
  ACNNMR_17125 [XPZ97188.1]
  ACNNMR_07290 [XPZ95393.1]
  ACNNMR_27540 [XPZ99107.1]
  ACNNMR_20360 [XPZ97789.1]
  ACNNMR_07295 [XPZ95394.1]
  ACNNMR_13505 [XPZ96538.1]
  ACNNMR_00285 [XPZ94081.1]
  ACNNMR_16160 [XPZ97014.1]
  ACNNMR_38485 [XQA01114.1]
  ACNNMR_37000 [XQA00834.1]
  ACNNMR_22135 [XPZ98119.1]
  ACNNMR_34175 [XQA00315.1]
GT4
  ACNNMR_29090 [XPZ99383.1]
  ACNNMR_33920 (GlgA) [XQA00272.1]
  ACNNMR_16875 [XPZ97143.1]
  ACNNMR_34190 [XQA00318.1]
  ACNNMR_07555 [XPZ95442.1]
  ACNNMR_04010 [XPZ94779.1]
  ACNNMR_04005 [XPZ94778.1]
  ACNNMR_20300 (MshA) [XPZ97778.1]
  ACNNMR_05935 [XPZ95145.1]
  ACNNMR_12535 [XPZ96361.1]
  ACNNMR_38450 [XQA01107.1]
  ACNNMR_11120 [XPZ96095.1]
  ACNNMR_38410 [XQA01099.1]
  ACNNMR_16785 [XPZ97127.1]
  ACNNMR_10260 [XPZ95931.1]
  ACNNMR_07695 [XPZ95467.1]
  ACNNMR_16895 [XPZ97147.1]
  ACNNMR_11090 [XPZ96089.1]
  ACNNMR_11990 [XPZ96256.1]
GT20
  ACNNMR_19985 [XPZ97719.1]
GT26
  ACNNMR_16880 [XPZ97144.1]
GT27
  ACNNMR_25130 (fragment) [XPZ98665.1]
GT28
  ACNNMR_10005 (MurG) [XPZ95885.1]
  ACNNMR_09775 [XPZ95843.1]
GT35
  ACNNMR_30770 (GlgP) [XPZ99689.1]
GT39
  ACNNMR_17970 [XPZ97344.1]
GT51
  ACNNMR_21410 [XPZ97983.1]
  ACNNMR_22850 [XPZ98251.1]
  ACNNMR_13875 [XPZ96602.1]
  ACNNMR_16190 [XPZ97018.1]
GT81
  ACNNMR_19970 [XPZ97716.1]
GT87+GT87
  ACNNMR_12120 [XPZ96281.1]
GT119
  ACNNMR_23095 [XPZ98295.1]
  ACNNMR_13880 (RodA) [XPZ96603.1]
  ACNNMR_29800 [XPZ99508.1]
  ACNNMR_10010 (FtsW) [XPZ95886.1]
GTnc
  ACNNMR_17065 [XPZ97176.1]
  ACNNMR_07520 [XPZ95435.1]
  ACNNMR_40110 [XQA02408.1]
PL1
  ACNNMR_38680 [XQA01150.1]
  ACNNMR_39080 [XQA01223.1]
PL1+CBM108
  ACNNMR_36685 [XQA00772.1]
PL1+CE8
  ACNNMR_39090 [XQA01225.1]
PL3
  ACNNMR_39025 [XQA01213.1]
PL8
  ACNNMR_35520 [XQA00572.1]
  ACNNMR_36805 [XQA00796.1]
  ACNNMR_21505 [XPZ98001.1]
PL9
  ACNNMR_39085 [XQA01224.1]
PL11
  ACNNMR_39140 [XQA01234.1]
  ACNNMR_38685 [XQA01151.1]
PL12
  ACNNMR_38435 [XQA01104.1]
PL14
  ACNNMR_00980 [XPZ94210.1]
PL17
  ACNNMR_36910 [XQA00817.1]
PL26
  ACNNMR_39170 [XQA01239.1]
PL42
  ACNNMR_37110 [XQA00856.1]
  ACNNMR_00220 [XPZ94068.1]
PLnc
  ACNNMR_36915 [XQA00818.1]
CE1
  ACNNMR_20975 [XPZ97904.1]
  ACNNMR_02715 [XPZ94535.1]
CE4
  ACNNMR_14620 [XPZ96736.1]
  ACNNMR_15525 [XPZ96901.1]
CE7
  ACNNMR_34950 [XQA00462.1]
CE8
  ACNNMR_36565 [XQA00748.1]
CE9
  ACNNMR_20015 (NagA) [XPZ97725.1]
  ACNNMR_01875 [XPZ94375.1]
CE12
  ACNNMR_39075 [XQA01222.1]
  ACNNMR_36560 (fragment) [XQA00747.1]
  ACNNMR_39175 [XQA01240.1]
CE14
  ACNNMR_28780 (MshB) [XPZ99328.1]
  ACNNMR_27930 (McA) [XPZ99173.1]
AA10
  ACNNMR_00815 [XPZ94179.1]
  ACNNMR_07335 [XPZ95401.1]
  ACNNMR_38945 [XQA01201.1]
AA10+CBM5
  ACNNMR_03905 [XPZ94760.1]
CBM2
  ACNNMR_42570 [XQA01883.1]
CBM2+GH18
  ACNNMR_30380 [XPZ99618.1]
CBM3+GHnc
  ACNNMR_00410 [XPZ94106.1]
  ACNNMR_20370 [XPZ97791.1]
CBM6
  ACNNMR_34550 [XQA00384.1]
  ACNNMR_27415 [XPZ99084.1]
  ACNNMR_37880 [XQA01004.1]
CBM12
  ACNNMR_40775 [XQA01536.1]
CBM13
  ACNNMR_36360 [XQA00709.1]
  ACNNMR_38385 [XQA01095.1]
  ACNNMR_32100 [XPZ99936.1]
  ACNNMR_42910 [XQA01949.1]
CBM16+GH39
  ACNNMR_21015 [XPZ97912.1]
CBM32
  ACNNMR_00045 [XPZ94037.1]
  ACNNMR_00905 [XPZ94197.1]
CBM32+CBM32+CBM32+GH87
  ACNNMR_34955 [XQA00463.1]
CBM32+CBM32+GH87
  ACNNMR_04250 [XPZ94823.1]
CBM32+GH92+CBM32
  ACNNMR_10790 [XPZ96032.1]
CBM35
  ACNNMR_20035 [XPZ97729.1]
CBM38+GH32
  ACNNMR_11035 [XPZ96079.1]
CBM48+GH13
  ACNNMR_34700 (TreZ) [XQA00413.1]
  ACNNMR_30730 (GlgB) [XPZ99685.1]
  ACNNMR_34745 (GlgX) [XQA00422.1]
  ACNNMR_30775 (GlgX) [XPZ99690.1]
CBM50
  ACNNMR_40575 [XQA01500.1]
  ACNNMR_09760 [XPZ95840.1]
  ACNNMR_11505 [XPZ96168.1]
  ACNNMR_14765 [XPZ96756.1]
  ACNNMR_23155 [XPZ98306.1]
CBM50+CBM50+GHnc
  ACNNMR_30250 [XPZ99593.1]
CBM50+GHnc
  ACNNMR_12775 [XPZ96403.1]
CBM63
  ACNNMR_30195 [XPZ99582.1]
CBM67+GH78
  ACNNMR_05060 [XPZ94975.1]
  ACNNMR_01335 [XPZ94280.1]
CBM96
  ACNNMR_11075 [XPZ96086.1]
CBMnc
  ACNNMR_25420 [XPZ98719.1]